Organism: Amborella trichopoda
Source: MapMan bin assignment (PLAZA 5.0)

Genes assigned to this bin (1):
- ATR0057G004

MapMan bin: Lipid metabolism > sphingolipid biosynthesis > ceramide kinase
Identifier: 5.4.13
Parent bin: Lipid metabolism > sphingolipid biosynthesis
